Tetrahydrofolate interconversion in Nitrosotalea devaniterrae

Class: One-carbon metabolism. Proteins placed by automatic annotation (unreviewed entries).

Member: methenyltetrahydrofolate cyclohydrolase (EC 3.5.4.9); methylenetetrahydrofolate dehydrogenase (NADP(+)) (EC 1.5.1.5). Genes: folD (NDEV_0865, A0A128A2P6)
  (6R)-5,10-methenyltetrahydrofolate + H2O = (6R)-10-formyltetrahydrofolate + H(+) [RHEA:23700]
  (6R)-5,10-methylene-5,6,7,8-tetrahydrofolate + NADP(+) = (6R)-5,10-methenyltetrahydrofolate + NADPH [RHEA:22812]
